DNA replication in Vagococcus fluvialis

Class: Genetic information processing. Proteins placed by automatic annotation (unreviewed entries).

Member: ribonucleoside-diphosphate reductase (EC 1.17.4.1). Genes: CBF32_00155 (A0A369B1U0), CBF32_00150 (A0A369B472)
  a 2'-deoxyribonucleoside 5'-diphosphate + [thioredoxin]-disulfide + H2O = a ribonucleoside 5'-diphosphate + [thioredoxin]-dithiol [RHEA:23252]
